L-threonine degradation via oxydo-reductase pathway in Dethiosulfatarculus sandiegensis

Class: Amino-acid degradation. Proteins placed by automatic annotation (unreviewed entries).

Sub-pathway: glycine from L-threonine
Step 1 of 2: L-threonine 3-dehydrogenase (EC 1.1.1.103). Genes: tdh (X474_27985, A0A0D2HJA9)
  L-threonine + NAD(+) = (2S)-2-amino-3-oxobutanoate + NADH + H(+) [RHEA:13161]
Step 2 of 2: glycine C-acetyltransferase (EC 2.3.1.29). Genes: kbl (X474_27995, A0A0D2IXI6)
  glycine + acetyl-CoA = (2S)-2-amino-3-oxobutanoate + CoA [RHEA:20736]
